5,6,7,8-tetrahydromethanopterin biosynthesis in Halorubrum vacuolatum

Class: Cofactor biosynthesis. Proteins placed by automatic annotation (unreviewed entries).

Member: GTP cyclohydrolase IV (EC 3.5.4.39). Genes: mptA (SAMN06264855_12025, A0A238XNR8)
  GTP + H2O = 7,8-dihydroneopterin 2',3'-cyclic phosphate + formate + diphosphate + H(+) [RHEA:25860]
Member: beta-ribofuranosylphenol 5'-phosphate synthase (EC 2.4.2.54). Genes: SAMN06264855_12022 (A0A238XPC8)
  5-phospho-alpha-D-ribose 1-diphosphate + 4-hydroxybenzoate + H(+) = 4-(beta-D-ribofuranosyl)phenol 5'-phosphate + CO2 + diphosphate [RHEA:48556]
